Organism: Capitella teleta. Proteins placed by automatic annotation (unreviewed entries).

Member: trimethyllysine dioxygenase (EC 1.14.11.8). Genes: CapteG143189 (R7U304)
  N(6),N(6),N(6)-trimethyl-L-lysine + 2-oxoglutarate + O2 = (3S)-3-hydroxy-N(6),N(6),N(6)-trimethyl-L-lysine + succinate + CO2 [RHEA:14181]
Other members. Genes: CapteG227933 (R7TRD3)

Pathway: carnitine biosynthesis (amine and polyamine biosynthesis) in Capitella teleta.
